Adenosylcobalamin biosynthesis in Paraburkholderia panacisoli

Class: Cofactor biosynthesis. Proteins placed by automatic annotation (unreviewed entries).

Sub-pathway: cob(II)yrinate a,c-diamide from precorrin-2 (aerobic route)
Step 1 of 10: precorrin-2 C(20)-methyltransferase (EC 2.1.1.130). Genes: FVF58_07850 (A0A5B0HEU8)
  precorrin-2 + S-adenosyl-L-methionine = precorrin-3A + S-adenosyl-L-homocysteine + H(+) [RHEA:16841]

Sub-pathway: cob(II)yrinate a,c-diamide from sirohydrochlorin (anaerobic route)
Step 6 of 10: cobalt-precorrin-5B (C(1))-methyltransferase (EC 2.1.1.195). Genes: cbiD (FVF58_07875, A0A5B0HEM6)
  Co-precorrin-5B + S-adenosyl-L-methionine = Co-precorrin-6A + S-adenosyl-L-homocysteine [RHEA:26285]
Step 10 of 10: cobyrinate a,c-diamide synthase (glutamine-hydrolyzing) (EC 6.3.5.11). Genes: cbiA (FVF58_30440, A0A5B0GQ27)
  cob(II)yrinate + 2 L-glutamine + 2 ATP + 2 H2O = cob(II)yrinate a,c diamide + 2 L-glutamate + 2 ADP + 2 phosphate + 2 H(+) [RHEA:26289]

Sub-pathway: adenosylcobalamin from cob(II)yrinate a,c-diamide
Step 2 of 7: corrinoid adenosyltransferase (EC 2.5.1.17). Genes: cobO (FVF58_30435, A0A5B0GN43)
  2 cob(II)yrinate a,c diamide + reduced [electron-transfer flavoprotein] + 2 ATP = 2 adenosylcob(III)yrinate a,c-diamide + 2 triphosphate + oxidized [electron-transfer flavoprotein] + 3 H(+) [RHEA:11528]
  2 cob(II)alamin + reduced [electron-transfer flavoprotein] + 2 ATP = 2 adenosylcob(III)alamin + 2 triphosphate + oxidized [electron-transfer flavoprotein] + 3 H(+) [RHEA:28671]
Step 5 of 7: adenosylcobinamide-phosphate guanylyltransferase (EC 2.7.7.62); adenosylcobinamide kinase (EC 2.7.1.156). Genes: cobU (FVF58_19720, A0A5B0H6F9)
  adenosylcob(III)inamide phosphate + GTP + H(+) = adenosylcob(III)inamide-GDP + diphosphate [RHEA:22712]
  adenosylcob(III)inamide + GTP = adenosylcob(III)inamide phosphate + GDP + H(+) [RHEA:15765]
  adenosylcob(III)inamide + ATP = adenosylcob(III)inamide phosphate + ADP + H(+) [RHEA:15769]
Step 7 of 7: adenosylcobinamide-GDP ribazoletransferase (EC 2.7.8.26). Genes: cobS (FVF58_19745, A0A5B0H5R8)
  alpha-ribazole 5'-phosphate + adenosylcob(III)inamide-GDP = adenosylcob(III)alamin 5'-phosphate + GMP + H(+) [RHEA:23560]
  alpha-ribazole + adenosylcob(III)inamide-GDP = adenosylcob(III)alamin + GMP + H(+) [RHEA:16049]

Not placed at a step:
Member: threonine-phosphate decarboxylase (EC 4.1.1.81). Genes: FVF58_19730 (A0A5B0H5W3)
  O-phospho-L-threonine + H(+) = (R)-1-aminopropan-2-yl phosphate + CO2 [RHEA:11492]
Other members. Genes: cobD (FVF58_31080, A0A5B0GQI6), cobD (FVF58_19725, A0A5B0H643), cobQ (FVF58_19715, A0A5B0H660), FVF58_07855 (A0A5B0HEZ9), FVF58_07880 (A0A5B0HF04), cobJ (FVF58_07845, A0A5B0HF64), cbiE (FVF58_07870, A0A5B0HFF6), cobM (FVF58_07885, A0A5B0HFK2)
